Pathway: Cadherin signaling - Octopus sinensis (East Asian common octopus)
KEGG pathway osn04519
Organism: Octopus sinensis (East Asian common octopus) (Eukaryotes > Animals > other Protostomes > Mollusks)
Projected from a reference pathway through KEGG orthologs, so not all of it need apply to this organism.

## Interactions and regulation (reference wiring, genes placed by orthology)
The complex of 115220924 [ABI2] + 115210676 [C3ORF10] + 115216990 [NCKAP1] + 115218691 [CYFIP] activates 115215184 [ARPC5] group (115215184 [ARPC5], 115209219 [ARPC4], 115228438 [ARPC3], 115228441 [ARPC3], 115230746 [ARPC3], 115211693 [ARPC1A_B], 115209058 [ACTR3], 115216964 [ACTR2], 115225774 [ARPC2]).
115215184 [ARPC5] group activates 115214120 [ACTB_G1] group (115214120 [ACTB_G1], 115214121 [ACTB_G1], 115215241 [ACTB_G1], 115230652 [ACTB_G1], 115230924 [ACTB_G1], 115232513 [ACTB_G1]).
115220286 [WNT16] group (115220286 [WNT16], 115216588 [WNT4], 115223593 [WNT1], 115217686 [WNT2], 115209669 [WNT5], 115220288 [WNT5], 115228539 [WNT5], 115223602 [WNT6], 115209527 [WNT7], 115209497 [WNT8], 115223400 [WNT10], 115223399 [WNT9]) activates the complex of 115216682 [LRP5_6]/115216962 [LRP5_6] + 115229220 [FZD9_10] group (115229220 [FZD9_10], 115214972 [FZD5_8], 115222772 [FZD3], 115227615 [FZD1_7], 115211759 [FZD4], 118763056 [FZD4]).
The complex of 115216682 [LRP5_6]/115216962 [LRP5_6] + 115229220 [FZD9_10] group activates 115224765 [DVL].
115224765 [DVL] inhibits the complex of 115212075 [GSK3B] + 115231219 [AXIN1] + 115210882 [APC].
115214162 [CTNND2] activates 115222824 [VAV].
115214162 [CTNND2] inhibits 115217011 [RHOA]/115227753 [RHOA]/118761347 [RHOA].
115222824 [VAV] activates 115224447 [CDC42] and 115213915 [RAC1]/115223491 [RAC1]/115228232 [RAC1].
115217011 [RHOA]/115227753 [RHOA]/118761347 [RHOA] activates 115215193 [ROCK1].
115215193 [ROCK1] indirectly activates 115211871 [IKBKB].
115210347 [CTNNB1] indirectly activates 115210347 [CTNNB1].
115210347 [CTNNB1] dissociates from 115232414 [CTNNA].
115210347 [CTNNB1] activates the complex of 115213272 [TCF7L2] + 115222459 [EP300].
115232414 [CTNNA] inhibits 115211871 [IKBKB].
115212075 [GSK3B] inhibits 115210347 [CTNNB1] by phosphorylation.
115231219 [AXIN1] activates the complex of 115212075 [GSK3B] + 115210882 [APC] + 115209059 [CSNK1A] group (115209059 [CSNK1A], 115227740 [CSNK1A], 115228234 [CSNK1A], 115228634 [CSNK1A], 115228712 [CSNK1A], 115229531 [CSNK1A], 118762573 [CSNK1A]).
115210347 [CTNNB1] binds 115232414 [CTNNA].
115232414 [CTNNA] binds 115212134 [AJUBA], 115214120 [ACTB_G1] group and 115215522 [AF6] group (115215522 [AF6], 115223434 [TJP1], 115214348 [VCL], 115212896 [ACTN1_4]).
115232414 [CTNNA] activates 115224365 [NF2].
115212134 [AJUBA] indirectly activates the complex of 115209231 [TEAD] + 115209524 [YAP1].
115212134 [AJUBA] inhibits the complex of 115230078 [LATS1_2] + 115224347 [MOB1]/115228343 [MOB1].
The complex of 115230078 [LATS1_2] + 115224347 [MOB1]/115228343 [MOB1] inhibits the complex of 115209231 [TEAD] + 115209524 [YAP1] by phosphorylation.
115215522 [AF6] group binds 115214120 [ACTB_G1] group.
115224365 [NF2] activates the complex of 115217508 [SAV1] + 115209306 [STK3].
The complex of 115217508 [SAV1] + 115209306 [STK3] activates 115230078 [LATS1_2] by phosphorylation.
115218349 [PCDHD1] group (115218349 [PCDHD1], 115218437 [PCDHD1], 115221427 [PCDHD1], 115229484 [PCDHD1]) inhibits 115210769 [PPP1C] group (115210769 [PPP1C], 115217539 [PPP1C], 115224225 [PPP1C], 115229838 [PPP1C]) and 115210347 [CTNNB1].
118760832 [PCDH12_17_18] indirectly activates the complex of 115212075 [GSK3B] + 115210882 [APC] + 115209059 [CSNK1A] group.
115214176 [MAP2K3] activates 115215686 [P38] group (115215686 [P38], 115215728 [P38], 115215744 [P38], 115217133 [P38]) by phosphorylation.
115215686 [P38] group activates 118760832 [PCDH12_17_18].
115215570 [EGFR]/115215587 [EGFR] indirectly activates 115215617 [RRAS2] group (115215617 [RRAS2], 115216509 [MRAS], 115209302 [KRAS], 115230002 [KRAS]).
115220569 [MAP2K1] activates 115209072 [ERK] by phosphorylation.
118760832 [PCDH12_17_18] binds 115214976 [GABRA]/115216667 [GABRA]/115216391 [GABRB] and the complex of 115220924 [ABI2] + 115210676 [C3ORF10] + 115216990 [NCKAP1] + 115218691 [CYFIP].
The complex of 115220924 [ABI2] + 115210676 [C3ORF10] + 115216990 [NCKAP1] + 115218691 [CYFIP] activates 115215184 [ARPC5] group.
115214120 [ACTB_G1] group indirectly activates 115214976 [GABRA]/115216667 [GABRA]/115216391 [GABRB].
115220253 [SHOC2] activates 115215617 [RRAS2] group.
115224389 [USH1C]/115225082 [USH1G]/115227585 [USH1G] binds 115213502 [MYO1] group (115213502 [MYO1], 115216379 [MYO1], 115217822 [MYO1], 115229624 [MYO1], 115214969 [MYO7A], 115215798 [MYO7A]).
115220286 [WNT16] group activates the complex of 115216682 [LRP5_6]/115216962 [LRP5_6] + 115229220 [FZD9_10] group.
The complex of 115216682 [LRP5_6]/115216962 [LRP5_6] + 115229220 [FZD9_10] group indirectly activates 115210347 [CTNNB1].
115210347 [CTNNB1] activates the complex of 115213272 [TCF7L2] + 115222459 [EP300].
115214419 [DCHS1_2]/115223649 [DCHS1_2] binds 115218254 [FAT4] group (115218254 [FAT4], 115218781 [FAT4], 115218938 [FAT4], 115219113 [FAT4], 115219374 [FAT4], 115219393 [FAT4], 115221607 [FAT4], 115223206 [FAT4], 118766121 [FAT4]).
115218254 [FAT4] group binds the complex of 115223391 [MPDZ] + 115217207 [MPP5] and 115224734 [RERE].
115216961 [CELSR1] binds the complex of 115216961 [CELSR1] + 115221773 [VANGL].
115218656 [FAT1_3] binds 115224734 [RERE], 115220924 [ABI2] group (115220924 [ABI2], 115216990 [NCKAP1], 115218691 [CYFIP], 115210676 [C3ORF10]) and 115217115 [EVL].
115221773 [VANGL] activates 115218050 [PRICKLE].
115209669 [WNT5]/115220288 [WNT5]/115228539 [WNT5] activates the complex of 115216961 [CELSR1] + 115229220 [FZD9_10] group.
The complex of 115216961 [CELSR1] + 115229220 [FZD9_10] group activates the complex of 115224765 [DVL] + 115227252 [ANKRD6].
The complex of 115224765 [DVL] + 115227252 [ANKRD6] activates 115209251 [DAAM].
The complex of 115224765 [DVL] + 115227252 [ANKRD6] indirectly activates 115213915 [RAC1]/115223491 [RAC1]/115228232 [RAC1].
115209251 [DAAM] dissociates from 115217011 [RHOA]/115227753 [RHOA]/118761347 [RHOA].
115217011 [RHOA]/115227753 [RHOA]/118761347 [RHOA] indirectly activates 115220678 [JNK].
115213915 [RAC1]/115223491 [RAC1]/115228232 [RAC1] indirectly activates 115220678 [JNK].

## Genes
115214162: armadillo repeat protein deleted in velo-cardio-facial syndrome isoform X1 [K23491]
115222824: protein vav isoform X7 [K05730]
115224447: cdc42 homolog [K04393]
115213915: ras-related C3 botulinum toxin substrate 2 [K04392]
115223491: ras-related C3 botulinum toxin substrate 1 [K04392]
115228232: rac-like GTP-binding protein RAC9 [K04392]
115217011: ras-like GTP-binding protein RHO [K04513]
115227753: rho-related GTP-binding protein RhoB-like [K04513]
118761347: GTP-binding protein rho4-like [K04513]
115215193: rho-associated protein kinase 2 isoform X1 [K04514; EC 2.7.11.39]
115210347: catenin beta [K02105]
115217686: protein Wnt-2b-like [K00182]
115216588: protein Wnt-4-like [K00408]
115209669: protein Wnt-5b-like [K00444]
115220288: protein Wnt-5b-like [K00444]
115228539: protein Wnt-1-like [K00444]
115223602: protein Wnt-6-like isoform X2 [K00445]
115209527: protein Wnt-7b-like [K00572]
115209497: protein Wnt-8b-like isoform X1 [K00714]
115223399: protein Wnt-9a-like [K01064]
115223400: protein Wnt-10b-like [K01357]
115220286: protein Wnt-16-like [K01558]
115223593: protein Wnt-1-like [K03209]
115222772: frizzled-1-like [K02329]
115211759: frizzled-4-like [K02354]
118763056: uncharacterized protein LOC118763056 [K02354]
115214972: frizzled-5-like [K02375]
115227615: frizzled-2-like [K02432]
115229220: frizzled-9-like [K02842]
115216682: low-density lipoprotein receptor-related protein 4 isoform X1 [K03068]
115216962: low-density lipoprotein receptor-related protein 6 [K03068]
115224765: segment polarity protein dishevelled homolog DVL-3 isoform X1 [K02353]
115212075: glycogen synthase kinase-3 beta [K03083; EC 2.7.11.26]
115231219: axin-1 [K02157]
115210882: adenomatous polyposis coli protein-like isoform X1 [K02085]
115213272: transcription factor 7-like 2 isoform X1 [K04491]
115222459: LOW QUALITY PROTEIN: histone lysine acetyltransferase CREBBP-like [K04498; EC 2.3.1.48]
115232414: catenin alpha-2-like isoform X1 [K05691]
115211871: inhibitor of nuclear factor kappa-B kinase subunit alpha isoform X1 [K07209; EC 2.7.11.10]
115217075: putative transcription factor p65 homolog [K04735]
115213852: nuclear factor NF-kappa-B p105 subunit isoform X1 [K02580]
115224365: merlin isoform X1 [K16684]
115224347: MOB kinase activator 1B isoform X1 [K06685]
115228343: MOB kinase activator 1B-like [K06685]
115230078: serine/threonine-protein kinase LATS1 [K08791; EC 2.7.11.1]
115209306: serine/threonine-protein kinase 3 [K04412]
115217508: scaffold protein salvador [K16686]
115209524: transcriptional coactivator YAP1 [K16687]
115209231: transcriptional enhancer factor TEF-1-like isoform X1 [K09448]
115212134: mucin-5AC isoform X1 [K16682]
115214120: actin, cytoplasmic [K05692]
115214121: actin, cytoplasmic [K05692]
115215241: actin, cytoplasmic-like [K05692]
115230652: actin-5C-like [K05692]
115230924: actin-2-like [K05692]
115232513: actin, adductor muscle [K05692]
115215522: afadin isoform X3 [K05702]
115223434: tight junction protein ZO-1 isoform X1 [K05701]
115214348: vinculin isoform X2 [K05700]
115212896: alpha-actinin, sarcomeric isoform X1 [K05699]
115215570: epidermal growth factor receptor-like isoform X1 [K04361; EC 2.7.10.1]
115215587: epidermal growth factor receptor isoform X1 [K04361; EC 2.7.10.1]
115212177: vascular endothelial growth factor receptor 2-like [K04362; EC 2.7.10.1]
115222585: hepatocyte growth factor receptor [K05099; EC 2.7.10.1]
115209302: GTPase HRas isoform X1 [K07827]
115230002: ras-related protein Rap-2a-like [K07827]
115216509: ras-related protein M-Ras [K07831]
115215617: ras-related protein R-Ras2 [K07830]
115220569: dual specificity mitogen-activated protein kinase kinase 1 isoform X1 [K04368; EC 2.7.12.2]
115209072: mitogen-activated protein kinase 1 [K04371; EC 2.7.11.24]
115220253: leucine-rich repeat protein soc-2 homolog [K19613]
115210376: 14-3-3 protein zeta/delta [K16197]
115228363: 14-3-3-like protein 2 [K16197]
115229933: 14-3-3-like protein [K16197]
115213049: 14-3-3 protein epsilon [K06630]
115218233: 14-3-3 family protein artA [K06630]
115228128: 14-3-3 protein 3-like [K06630]
115229196: 14-3-3-like protein GF14-E [K06630]
115229297: 60 kDa neurofilament protein-like [K07606]
115216990: membrane-associated protein Hem isoform X1 [K05750]
115220924: abl interactor 2 [K05751]
115218691: cytoplasmic FMR1-interacting protein [K05749]
115210676: probable protein BRICK1-B [K05752]
115216964: actin-related protein 2 [K17260]
115209058: actin-related protein 3 [K18584]
115211693: actin-related protein 2/3 complex subunit 1A [K05757]
115225774: actin-related protein 2/3 complex subunit 2 [K05758]
115228438: actin-related protein 2/3 complex subunit 3-like [K05756]
115228441: uncharacterized protein LOC115228441 [K05756]
115230746: actin-related protein 2/3 complex subunit 3 [K05756]
115209219: actin-related protein 2/3 complex subunit 4 [K05755]
115215184: actin-related protein 2/3 complex subunit 5-C [K05754]
115215232: focal adhesion kinase 1 isoform X3 [K05725; EC 2.7.10.2]
115209059: casein kinase I [K08957; EC 2.7.11.1]
115227740: casein kinase I-like [K08957; EC 2.7.11.1]
115228234: casein kinase I-like [K08957; EC 2.7.11.1]
115228634: casein kinase I-like [K08957; EC 2.7.11.1]
115228712: casein kinase I-like [K08957; EC 2.7.11.1]
115229531: casein kinase I-like [K08957; EC 2.7.11.1]
118762573: casein kinase I-like [K08957; EC 2.7.11.1]
115219650: disintegrin and metalloproteinase domain-containing protein 10 isoform X1 [K06704; EC 3.4.24.81]
115217226: presenilin-1 isoform X2 [K04505; EC 3.4.23.-]
115211901: gamma-secretase subunit PEN-2 [K06170]
115221304: nicastrin isoform X1 [K06171]
115230308: gamma-secretase subunit Aph-1 [K06172]
115218349: protocadherin-11 X-linked [K16498]
115218437: protocadherin-1 isoform X1 [K16498]
115221427: protocadherin alpha-11 isoform X1 [K16498]
115229484: cadherin EGF LAG seven-pass G-type receptor 1-like [K16498]
118760832: protocadherin beta-15-like [K16499]
115210769: serine/threonine-protein phosphatase PP1 [K06269; EC 3.1.3.16]
115217539: serine/threonine-protein phosphatase PP1-beta catalytic subunit [K06269; EC 3.1.3.16]
115224225: serine/threonine-protein phosphatase alpha-2 isoform isoform X1 [K06269; EC 3.1.3.16]
115229838: serine/threonine-protein phosphatase PP1-beta catalytic subunit-like [K06269; EC 3.1.3.16]
115221972: tyrosine-protein kinase RYK [K05128; EC 2.7.10.1]
115214176: dual specificity mitogen-activated protein kinase kinase 6 [K04432; EC 2.7.12.2]
115215686: mitogen-activated protein kinase HOG1 [K04441; EC 2.7.11.24]
115215728: mitogen-activated protein kinase HOG1-like [K04441; EC 2.7.11.24]
115215744: mitogen-activated protein kinase HOG1-like [K04441; EC 2.7.11.24]
115217133: mitogen-activated protein kinase 14 [K04441; EC 2.7.11.24]
115214976: gamma-aminobutyric acid receptor alpha-like [K05175]
115216667: gamma-aminobutyric acid receptor subunit alpha-5-like isoform X2 [K05175]
115216391: gamma-aminobutyric acid receptor subunit beta-like [K05181]
115224389: harmonin isoform X1 [K21877]
115225082: Usher syndrome type-1G protein homolog [K21878]
115227585: Usher syndrome type-1G protein [K21878]
115214969: myosin-VIIa [K10359]
115215798: myosin-VIIa [K10359]
115213502: unconventional myosin-Ic isoform X1 [K10356]
115216379: unconventional myosin-Id isoform X2 [K10356]
115217822: LOW QUALITY PROTEIN: unconventional myosin-Ie-like [K10356]
115229624: unconventional myosin-Ib-like [K10356]
115210921: LHFPL tetraspan subfamily member 3 protein [K23893]
115210963: LHFPL tetraspan subfamily member 3 protein [K23893]
115216790: LHFPL tetraspan subfamily member 2a protein [K23893]
115222367: LHFPL tetraspan subfamily member 6 protein-like [K23893]
118765236: uncharacterized protein LOC118765236 [K23907]
115213923: transmembrane channel-like protein 7 [K21988]
115214060: transmembrane channel-like protein 7 isoform X2 [K21988]
115214219: transmembrane channel-like protein 5 [K21988]
118767536: transmembrane channel-like protein 2-A [K21988]
115215449: calcium and integrin-binding family member 2-like [K23837]
115214419: protein dachsous-like [K16507]
115223649: cadherin-23-like [K16507]
115218254: LOW QUALITY PROTEIN: cadherin-related tumor suppressor-like [K16669]
115218781: cadherin-23-like [K16669]
115218938: cadherin-related tumor suppressor-like [K16669]
115219113: uncharacterized protein LOC115219113 [K16669]
115219374: uncharacterized protein LOC115219374 [K16669]
115219393: protein dachsous-like [K16669]
115221607: protocadherin Fat 4-like [K16669]
115223206: protocadherin Fat 4-like isoform X1 [K16669]
118766121: uncharacterized protein LOC118766121 [K16669]
115223391: multiple PDZ domain protein isoform X1 [K06095]
115217207: MAGUK p55 subfamily member 5-like isoform X2 [K06091]
115224734: arginine-glutamic acid dipeptide repeats protein isoform X1 [K05628]
115218656: protocadherin Fat 1 isoform X3 [K16506]
115217115: vasodilator-stimulated phosphoprotein isoform X1 [K23487]
115216961: cadherin EGF LAG seven-pass G-type receptor 2 isoform X1 [K04600]
115221773: vang-like protein 2-B [K04510]
115218050: protein prickle-like isoform X1 [K04511]
115227252: uncharacterized protein LOC115227252 isoform X1 [K21435]
115209251: disheveled-associated activator of morphogenesis 1 isoform X2 [K04512]
115220678: stress-activated protein kinase JNK isoform X1 [K04440; EC 2.7.11.24]
